Riboflavin biosynthesis in Paracoccus aestuariivivens

Class: Cofactor biosynthesis. Proteins placed by automatic annotation (unreviewed entries).

Sub-pathway: 2-hydroxy-3-oxobutyl phosphate from D-ribulose 5-phosphate
Step 1 of 1: 3,4-dihydroxy-2-butanone-4-phosphate synthase (EC 4.1.99.12). Genes: ribB (GL286_18160, A0A6L6JCE3)
  D-ribulose 5-phosphate = (2S)-2-hydroxy-3-oxobutyl phosphate + formate + H(+) [RHEA:18457]

Sub-pathway: 5-amino-6-(D-ribitylamino)uracil from GTP
Step 1 of 4: GTP cyclohydrolase II (EC 3.5.4.25). Genes: ribA (GL286_07630, A0A6L6JC54)
  GTP + 4 H2O = 2,5-diamino-6-hydroxy-4-(5-phosphoribosylamino)-pyrimidine + formate + 2 phosphate + 3 H(+) [RHEA:23704]
Step 2 of 4: diaminohydroxyphosphoribosylaminopyrimidine deaminase (EC 3.5.4.26); 5-amino-6-(5-phosphoribosylamino)uracil reductase (EC 1.1.1.193). Genes: ribD (GL286_18190, A0A6L6JDQ0)
  2,5-diamino-6-hydroxy-4-(5-phosphoribosylamino)-pyrimidine + H2O + H(+) = 5-amino-6-(5-phospho-D-ribosylamino)uracil + NH4(+) [RHEA:21868]
  5-amino-6-(5-phospho-D-ribitylamino)uracil + NADP(+) = 5-amino-6-(5-phospho-D-ribosylamino)uracil + NADPH + H(+) [RHEA:17845]

Sub-pathway: riboflavin from 2-hydroxy-3-oxobutyl phosphate and 5-amino-6-(D-ribitylamino)uracil
Step 1 of 2: 6,7-dimethyl-8-ribityllumazine synthase (EC 2.5.1.78). Genes: ribH (GL286_04140, A0A6L6J6X9), ribH (GL286_18155, A0A6L6JFX0)
  (2S)-2-hydroxy-3-oxobutyl phosphate + 5-amino-6-(D-ribitylamino)uracil = 6,7-dimethyl-8-(1-D-ribityl)lumazine + phosphate + 2 H2O + H(+) [RHEA:26152]
